valine biosynthesis

Organism: Solanum tuberosum
Source: PotatoCyc_SGN Gramene table (computationally predicted pathway/genome database)

Reactions in order:
1. H+ + 2 pyruvate => (S)-2-acetolactate + CO2 (EC 2.2.1.6; ACETOLACTSYN-RXN)
   enzyme: ACETOLACTATE SYNTHASE, encoded by SGNU269689, SGNU269690, SGNU287514, SGNU291530, SGNU292000, SGNU292949, SGNU279994
2. (S)-2-acetolactate + NADPH + H+ => (2R)-2,3-dihydroxy-3-methylbutanoate + NADP+ (EC 1.1.1.86; ACETOLACTREDUCTOISOM-RXN)
   enzyme: KETOL-ACID REDUCTOISOMERASE, encoded by SGNU268056, SGNU268053, SGNU286618, SGNU268054, SGNU286616, SGNU281572, SGNU268052, SGNU268055, SGNU268057, SGNU286617
3. (2R)-2,3-dihydroxy-3-methylbutanoate => 3-methyl-2-oxobutanoate + H2O (EC 4.2.1.9; DIHYDROXYISOVALDEHYDRAT-RXN)
   enzyme: DIHYDROXYACID DEHYDRATASE, encoded by SGNU289754, SGNU278334, SGNU268530, SGNU268531
4. L-glutamate + 3-methyl-2-oxobutanoate <=> L-valine + 2-oxoglutarate (EC 2.6.1.42; BRANCHED-CHAINAMINOTRANSFERVAL-RXN)
   no enzyme is linked to this step in the database

Genes (21): SGNU269689, SGNU269690, SGNU287514, SGNU291530, SGNU292000, SGNU292949, SGNU279994, SGNU268056, SGNU268053, SGNU286618, SGNU268054, SGNU286616, SGNU281572, SGNU268052, SGNU268055, SGNU268057, SGNU286617, SGNU289754, SGNU278334, SGNU268530, SGNU268531

Identifier: VALSYN-PWY
Pathway class: L-valine Biosynthesis
Linked pathways: 3-methyl-2-oxobutanoate -> phosphopantothenate biosynthesis I -> L-alanine biosynthesis I -> leucine biosynthesis
Evidence in the reference record: experimental

Summary (from the reference record of this pathway):
All three branched-chain amino acids, leucine, isoleucine and valine, are essential amino acids, which human and animals must obtain from their diet. The biosynthesis pathways in plants are largely inferred from microbial pathways. Valine and leucine are both derived from pyruvate. Their biosynthesis shares the same initial steps. On the other hand, isoleucine is derived from threonine. However, the isoleucine biosynthesis pathway is almost parallel to valine biosynthesis, except for its first step which involves a threonine deaminase. These two pathways share four common enzymes, each enzyme has dual substrate specificity. Many steps in the branched-chain amino acid biosynthesis pathways are commercially significant targets for herbicides. They include threonine deaminase, acetolactate synthase, and ketol-acid reductoisomerase. This pathway occurs in plastids.
